Photosynthesis > calvin cycle > phosphopentose epimerase
Aegilops tauschii, MapMan bin assignment (PLAZA 5.0)

Identifier: 1.2.10
Parent bin: Photosynthesis > calvin cycle

Genes assigned to this bin (1):
- AET4Gv20694000
